# Fatty acid biosynthesis - Stigmatella aurantiaca
KEGG pathway sur00061
Organism: Stigmatella aurantiaca (Prokaryotes > Bacteria > Myxococcota > Stigmatella)
The steps and any description are KEGG's general ones. This genome's genes are matched to them by orthology.
Class: Metabolism > Lipid metabolism

[Fatty acid biosynthesis, elongation (module M00083, complete in this genome)]
(1) Acetyl-[acyl-carrier protein] + Malonyl-[acyl-carrier protein] => Acetoacetyl-[acp]. Acetyl-[acyl-carrier protein] + Malonyl-[acyl-carrier protein] <=> Acetoacetyl-[acp] + CO2 + Acyl-carrier protein (R04355, EC 2.3.1.179). Catalysed by 3-oxoacyl-[acyl-carrier-protein] synthase II: STAUR_2765, STAUR_4840, STAUR_5339, fabF (STAUR_5618), STAUR_6538.
(2) Acetoacetyl-[acp] <=> (3R)-3-Hydroxybutanoyl-[acyl-carrier protein]. (3R)-3-Hydroxybutanoyl-[acyl-carrier protein] + NADP+ <=> Acetoacetyl-[acp] + NADPH + H+ (R04533, EC 1.1.1.100). Catalysed by 3-oxoacyl-[acyl-carrier protein] reductase: STAUR_0276, STAUR_2087, STAUR_2729, STAUR_2769, STAUR_4743, fabG (STAUR_5620).
(3) (3R)-3-Hydroxybutanoyl-[acyl-carrier protein] <=> But-2-enoyl-[acyl-carrier protein]. (3R)-3-Hydroxybutanoyl-[acyl-carrier protein] <=> But-2-enoyl-[acyl-carrier protein] + H2O (R04428, EC 4.2.1.59). Catalysed by 3-hydroxyacyl-[acyl-carrier-protein] dehydratase: STAUR_2764, fabZ (STAUR_5575).
(4) But-2-enoyl-[acyl-carrier protein] <=> Butyryl-[acp]. Butyryl-[acp] + NADP+ <=> But-2-enoyl-[acyl-carrier protein] + NADPH + H+ (R04430, EC 1.3.1.104). Catalysed by enoyl-[acyl-carrier protein] reductase III: STAUR_4694, STAUR_7038.
(5) Butyryl-[acp] + Malonyl-[acyl-carrier protein] => 3-Oxohexanoyl-[acp]. Butyryl-[acp] + Malonyl-[acyl-carrier protein] <=> 3-Oxohexanoyl-[acp] + CO2 + Acyl-carrier protein (R04952, EC 2.3.1.179). Catalysed by 3-oxoacyl-[acyl-carrier-protein] synthase II: STAUR_2765, STAUR_4840, STAUR_5339, fabF, STAUR_6538.
(6) 3-Oxohexanoyl-[acp] <=> (3R)-3-Hydroxyhexanoyl-[acyl-carrier protein]. (3R)-3-Hydroxyhexanoyl-[acyl-carrier protein] + NADP+ <=> 3-Oxohexanoyl-[acp] + NADPH + H+ (R04953, EC 1.1.1.100). Catalysed by 3-oxoacyl-[acyl-carrier protein] reductase: STAUR_0276, STAUR_2087, STAUR_2729, STAUR_2769, STAUR_4743, fabG.
(7) (3R)-3-Hydroxyhexanoyl-[acyl-carrier protein] <=> trans-Hex-2-enoyl-[acp]. (3R)-3-Hydroxyhexanoyl-[acyl-carrier protein] <=> trans-Hex-2-enoyl-[acp] + H2O (R04954, EC 4.2.1.59). Catalysed by 3-hydroxyacyl-[acyl-carrier-protein] dehydratase: STAUR_2764, fabZ.
(8) trans-Hex-2-enoyl-[acp] <=> Hexanoyl-[acp]. Hexanoyl-[acp] + NADP+ <=> trans-Hex-2-enoyl-[acp] + NADPH + H+ (R04956, EC 1.3.1.104). Catalysed by enoyl-[acyl-carrier protein] reductase III: STAUR_4694, STAUR_7038.
(9) Hexanoyl-[acp] + Malonyl-[acyl-carrier protein] => 3-Oxooctanoyl-[acp]. Hexanoyl-[acp] + Malonyl-[acyl-carrier protein] <=> 3-Oxooctanoyl-[acp] + CO2 + Acyl-carrier protein (R04957, EC 2.3.1.179). Catalysed by 3-oxoacyl-[acyl-carrier-protein] synthase II: STAUR_2765, STAUR_4840, STAUR_5339, fabF, STAUR_6538.
(10) 3-Oxooctanoyl-[acp] <=> (3R)-3-Hydroxyoctanoyl-[acyl-carrier protein]. (3R)-3-Hydroxyoctanoyl-[acyl-carrier protein] + NADP+ <=> 3-Oxooctanoyl-[acp] + NADPH + H+ (R04536, EC 1.1.1.100). Catalysed by 3-oxoacyl-[acyl-carrier protein] reductase: STAUR_0276, STAUR_2087, STAUR_2729, STAUR_2769, STAUR_4743, fabG.
(11) (3R)-3-Hydroxyoctanoyl-[acyl-carrier protein] <=> trans-Oct-2-enoyl-[acp]. (3R)-3-Hydroxyoctanoyl-[acyl-carrier protein] <=> trans-Oct-2-enoyl-[acp] + H2O (R04537, EC 4.2.1.59). Catalysed by 3-hydroxyacyl-[acyl-carrier-protein] dehydratase: STAUR_2764, fabZ.
(12) trans-Oct-2-enoyl-[acp] <=> Octanoyl-[acp]. Octanoyl-[acp] + NADP+ <=> trans-Oct-2-enoyl-[acp] + NADPH + H+ (R04959, EC 1.3.1.104). Catalysed by enoyl-[acyl-carrier protein] reductase III: STAUR_4694, STAUR_7038.
(13) Octanoyl-[acp] + Malonyl-[acyl-carrier protein] => 3-Oxodecanoyl-[acp]. Octanoyl-[acp] + Malonyl-[acyl-carrier protein] <=> 3-Oxodecanoyl-[acp] + CO2 + Acyl-carrier protein (R04960, EC 2.3.1.179). Catalysed by 3-oxoacyl-[acyl-carrier-protein] synthase II: STAUR_2765, STAUR_4840, STAUR_5339, fabF, STAUR_6538.
(14) 3-Oxodecanoyl-[acp] <=> (3R)-3-Hydroxydecanoyl-[acyl-carrier protein]. (3R)-3-Hydroxydecanoyl-[acyl-carrier protein] + NADP+ <=> 3-Oxodecanoyl-[acp] + NADPH (R04534, EC 1.1.1.100). Catalysed by 3-oxoacyl-[acyl-carrier protein] reductase: STAUR_0276, STAUR_2087, STAUR_2729, STAUR_2769, STAUR_4743, fabG.
(15) (3R)-3-Hydroxydecanoyl-[acyl-carrier protein] <=> trans-Dec-2-enoyl-[acp]. (3R)-3-Hydroxydecanoyl-[acyl-carrier protein] <=> trans-Dec-2-enoyl-[acp] + H2O (R04535, EC 4.2.1.59). Catalysed by 3-hydroxyacyl-[acyl-carrier-protein] dehydratase: STAUR_2764, fabZ.
(16) trans-Dec-2-enoyl-[acp] <=> Decanoyl-[acp]. Decanoyl-[acp] + NADP+ <=> trans-Dec-2-enoyl-[acp] + NADPH + H+ (R04962, EC 1.3.1.104). Catalysed by enoyl-[acyl-carrier protein] reductase III: STAUR_4694, STAUR_7038.
(17) Decanoyl-[acp] + Malonyl-[acyl-carrier protein] => 3-Oxododecanoyl-[acp]. Decanoyl-[acp] + Malonyl-[acyl-carrier protein] <=> 3-Oxododecanoyl-[acp] + CO2 + Acyl-carrier protein (R04963, EC 2.3.1.179). Catalysed by 3-oxoacyl-[acyl-carrier-protein] synthase II: STAUR_2765, STAUR_4840, STAUR_5339, fabF, STAUR_6538.
(18) 3-Oxododecanoyl-[acp] <=> (3R)-3-Hydroxydodecanoyl-[acyl-carrier protein]. (3R)-3-Hydroxydodecanoyl-[acyl-carrier protein] + NADP+ <=> 3-Oxododecanoyl-[acp] + NADPH + H+ (R04964, EC 1.1.1.100). Catalysed by 3-oxoacyl-[acyl-carrier protein] reductase: STAUR_0276, STAUR_2087, STAUR_2729, STAUR_2769, STAUR_4743, fabG.
(19) (3R)-3-Hydroxydodecanoyl-[acyl-carrier protein] <=> trans-Dodec-2-enoyl-[acp]. (3R)-3-Hydroxydodecanoyl-[acyl-carrier protein] <=> trans-Dodec-2-enoyl-[acp] + H2O (R04965, EC 4.2.1.59). Catalysed by 3-hydroxyacyl-[acyl-carrier-protein] dehydratase: STAUR_2764, fabZ.
(20) trans-Dodec-2-enoyl-[acp] <=> Dodecanoyl-[acyl-carrier protein]. Dodecanoyl-[acyl-carrier protein] + NADP+ <=> trans-Dodec-2-enoyl-[acp] + NADPH + H+ (R04725, EC 1.3.1.104). Catalysed by enoyl-[acyl-carrier protein] reductase III: STAUR_4694, STAUR_7038.
(21) Dodecanoyl-[acyl-carrier protein] + Malonyl-[acyl-carrier protein] => 3-Oxotetradecanoyl-[acp]. Dodecanoyl-[acyl-carrier protein] + Malonyl-[acyl-carrier protein] <=> 3-Oxotetradecanoyl-[acp] + CO2 + Acyl-carrier protein (R04726, EC 2.3.1.179). Catalysed by 3-oxoacyl-[acyl-carrier-protein] synthase II: STAUR_2765, STAUR_4840, STAUR_5339, fabF, STAUR_6538.
(22) 3-Oxotetradecanoyl-[acp] <=> (3R)-3-Hydroxytetradecanoyl-[acyl-carrier protein]. (3R)-3-Hydroxytetradecanoyl-[acyl-carrier protein] + NADP+ <=> 3-Oxotetradecanoyl-[acp] + NADPH + H+ (R04566, EC 1.1.1.100). Catalysed by 3-oxoacyl-[acyl-carrier protein] reductase: STAUR_0276, STAUR_2087, STAUR_2729, STAUR_2769, STAUR_4743, fabG.
(23) (3R)-3-Hydroxytetradecanoyl-[acyl-carrier protein] <=> trans-Tetradec-2-enoyl-[acp]. (3R)-3-Hydroxytetradecanoyl-[acyl-carrier protein] <=> trans-Tetradec-2-enoyl-[acp] + H2O (R04568, EC 4.2.1.59). Catalysed by 3-hydroxyacyl-[acyl-carrier-protein] dehydratase: STAUR_2764, fabZ.
(24) trans-Tetradec-2-enoyl-[acp] <=> Tetradecanoyl-[acp]. Tetradecanoyl-[acp] + NADP+ <=> trans-Tetradec-2-enoyl-[acp] + NADPH + H+ (R04967, EC 1.3.1.104). Catalysed by enoyl-[acyl-carrier protein] reductase III: STAUR_4694, STAUR_7038.
(25) Tetradecanoyl-[acp] + Malonyl-[acyl-carrier protein] => 3-Oxohexadecanoyl-[acp]. Tetradecanoyl-[acp] + Malonyl-[acyl-carrier protein] <=> 3-Oxohexadecanoyl-[acp] + CO2 + Acyl-carrier protein (R04968, EC 2.3.1.179). Catalysed by 3-oxoacyl-[acyl-carrier-protein] synthase II: STAUR_2765, STAUR_4840, STAUR_5339, fabF, STAUR_6538.
(26) 3-Oxohexadecanoyl-[acp] <=> (3R)-3-Hydroxypalmitoyl-[acyl-carrier protein]. (3R)-3-Hydroxypalmitoyl-[acyl-carrier protein] + NADP+ <=> 3-Oxohexadecanoyl-[acp] + NADPH + H+ (R04543, EC 1.1.1.100). Catalysed by 3-oxoacyl-[acyl-carrier protein] reductase: STAUR_0276, STAUR_2087, STAUR_2729, STAUR_2769, STAUR_4743, fabG.
(27) (3R)-3-Hydroxypalmitoyl-[acyl-carrier protein] <=> trans-Hexadec-2-enoyl-[acp]. (3R)-3-Hydroxypalmitoyl-[acyl-carrier protein] <=> trans-Hexadec-2-enoyl-[acp] + H2O (R04544, EC 4.2.1.59). Catalysed by 3-hydroxyacyl-[acyl-carrier-protein] dehydratase: STAUR_2764, fabZ.
(28) trans-Hexadec-2-enoyl-[acp] <=> Hexadecanoyl-[acp]. Hexadecanoyl-[acp] + NADP+ <=> trans-Hexadec-2-enoyl-[acp] + NADPH + H+ (R04970, EC 1.3.1.104). Catalysed by enoyl-[acyl-carrier protein] reductase III: STAUR_4694, STAUR_7038.

[Fatty acid biosynthesis, initiation (module M00082, complete in this genome)]
(1) Acetyl-CoA <=> Malonyl-CoA. ATP + Acetyl-CoA + HCO3- <=> ADP + Orthophosphate + Malonyl-CoA (R00742, EC 6.4.1.2). Catalysed by acetyl-CoA carboxylase, biotin carboxylase subunit: pccA (STAUR_1680), accC (STAUR_6253), STAUR_6436; acetyl-CoA carboxylase carboxyl transferase subunit alpha: accA (STAUR_4502); acetyl-CoA carboxylase carboxyl transferase subunit beta: accD (STAUR_3456); acetyl-CoA carboxylase biotin carboxyl carrier protein: STAUR_6252, accB (STAUR_6437).
(2) Malonyl-CoA => Malonyl-[acyl-carrier protein]. Malonyl-CoA + Acyl-carrier protein <=> CoA + Malonyl-[acyl-carrier protein] (R01626, EC 2.3.1.39). Catalysed by [acyl-carrier-protein] S-malonyltransferase: STAUR_1573, fabD (STAUR_5621).
(3) From the substrate of step 1: Acetyl-CoA => Acetyl-[acyl-carrier protein]. Reaction R01624. No gene is listed for this step.
(4) Acetyl-[acyl-carrier protein] + Malonyl-[acyl-carrier protein] => Acetoacetyl-[acp]. Reaction R04355 (STAUR_2765, STAUR_4840, STAUR_5339, fabF, STAUR_6538), as in step 1 of module M00083.
  Alternative to steps 3-4: Acetyl-CoA + Malonyl-[acyl-carrier protein] => Acetoacetyl-[acp]. Acetyl-CoA + Malonyl-[acyl-carrier protein] <=> Acetoacetyl-[acp] + CoA + CO2 (R10707, EC 2.3.1.180). Catalysed by 3-oxoacyl-[acyl-carrier-protein] synthase III: fabH (STAUR_0279), STAUR_2744, STAUR_4696, STAUR_5622, STAUR_7812.

[Further reactions]
  Hexadecanoic acid => Palmitoyl-CoA. ATP + Hexadecanoic acid + CoA <=> AMP + Palmitoyl-CoA + Diphosphate (R01280, EC 6.2.1.3). Catalysed by long-chain-fatty-acid---CoA ligase: STAUR_0145, STAUR_2302, STAUR_3279, STAUR_4038, STAUR_4990, STAUR_5152.
  Acyl-[acyl-carrier protein] + Malonyl-[acyl-carrier protein] => 3-Oxoacyl-[acyl-carrier protein]. Acyl-[acyl-carrier protein] + Malonyl-[acyl-carrier protein] <=> 3-Oxoacyl-[acyl-carrier protein] + CO2 + Acyl-carrier protein (R02768, EC 2.3.1.179). Catalysed by 3-oxoacyl-[acyl-carrier-protein] synthase II: STAUR_2765, STAUR_4840, STAUR_5339, fabF, STAUR_6538.
  3-Oxoacyl-[acyl-carrier protein] <=> (3R)-3-Hydroxyacyl-[acyl-carrier protein]. (3R)-3-Hydroxyacyl-[acyl-carrier protein] + NADP+ <=> 3-Oxoacyl-[acyl-carrier protein] + NADPH + H+ (R02767, EC 1.1.1.100). Catalysed by 3-oxoacyl-[acyl-carrier protein] reductase: STAUR_0276, STAUR_2087, STAUR_2729, STAUR_2769, STAUR_4743, fabG.
  (3R)-3-Hydroxyacyl-[acyl-carrier protein] <=> trans-2,3-Dehydroacyl-[acyl-carrier protein]. (3R)-3-Hydroxyacyl-[acyl-carrier protein] <=> trans-2,3-Dehydroacyl-[acyl-carrier protein] + H2O (R10208, EC 4.2.1.59). Catalysed by 3-hydroxyacyl-[acyl-carrier-protein] dehydratase: STAUR_2764, fabZ.
  trans-2,3-Dehydroacyl-[acyl-carrier protein] <=> Acyl-[acyl-carrier protein]. Acyl-[acyl-carrier protein] + NADP+ <=> trans-2,3-Dehydroacyl-[acyl-carrier protein] + NADPH + H+ (R01404, EC 1.3.1.104). Catalysed by enoyl-[acyl-carrier protein] reductase III: STAUR_4694, STAUR_7038.
  Hexadecanoyl-[acp] + Malonyl-[acyl-carrier protein] => 3-Oxostearoyl-[acp]. Hexadecanoyl-[acp] + Malonyl-[acyl-carrier protein] <=> 3-Oxostearoyl-[acp] + Acyl-carrier protein + CO2 (R07762, EC 2.3.1.179). Catalysed by 3-oxoacyl-[acyl-carrier-protein] synthase II: STAUR_2765, STAUR_4840, STAUR_5339, fabF, STAUR_6538.
  3-Oxostearoyl-[acp] <=> (3R)-3-Hydroxyoctadecanoyl-[acyl-carrier protein]. 3-Oxostearoyl-[acp] + NADPH + H+ <=> (3R)-3-Hydroxyoctadecanoyl-[acyl-carrier protein] + NADP+ (R07763, EC 1.1.1.100). Catalysed by 3-oxoacyl-[acyl-carrier protein] reductase: STAUR_0276, STAUR_2087, STAUR_2729, STAUR_2769, STAUR_4743, fabG.
  (3R)-3-Hydroxyoctadecanoyl-[acyl-carrier protein] <=> (2E)-Octadecenoyl-[acp]. (3R)-3-Hydroxyoctadecanoyl-[acyl-carrier protein] <=> (2E)-Octadecenoyl-[acp] + H2O (R07764, EC 2.3.1.-, 4.2.1.-). Catalysed by 3-hydroxyacyl-[acyl-carrier-protein] dehydratase: STAUR_2764, fabZ.
  Long-chain fatty acid => Long-chain acyl-CoA. ATP + Long-chain fatty acid + CoA <=> AMP + Diphosphate + Long-chain acyl-CoA (R00390, EC 6.2.1.3). Catalysed by long-chain-fatty-acid---CoA ligase: STAUR_0145, STAUR_2302, STAUR_3279, STAUR_4038, STAUR_4990, STAUR_5152.

[Other genes on the map]
  acp (STAUR_1257): Acyl carrier protein [K02078]
  STAUR_2761: Coronafacic acid synthetase, acyl carrier protein [K02078]
  acpP (STAUR_5619): Acyl carrier protein [K02078]
  STAUR_8026: conserved uncharacterized protein [K02078]

[Compounds on the reference map, across all species]
Acetyl-CoA; Malonyl-CoA; Palmitoyl-CoA; Acyl-[acyl-carrier protein]; Acyl-carrier protein; Hexadecanoic acid; Malonate; Long-chain fatty acid; 3-Oxoacyl-[acyl-carrier protein]; trans-2,3-Dehydroacyl-[acyl-carrier protein]; (9Z)-Octadecenoic acid; Oleoyl-[acyl-carrier protein]; Malonyl-[acyl-carrier protein]; (3R)-3-Hydroxyacyl-[acyl-carrier protein]; Octadecanoic acid; Decanoic acid; Dodecanoic acid; Long-chain acyl-CoA; Acetyl-[acyl-carrier protein]; Octadecanoyl-[acyl-carrier protein]; cis-Dec-3-enoyl-[acp]; But-2-enoyl-[acyl-carrier protein]; (3R)-3-Hydroxybutanoyl-[acyl-carrier protein]; (3R)-3-Hydroxydecanoyl-[acyl-carrier protein]; (3R)-3-Hydroxyoctanoyl-[acyl-carrier protein]; (3R)-3-Hydroxypalmitoyl-[acyl-carrier protein]; (3R)-3-Hydroxytetradecanoyl-[acyl-carrier protein]; Dodecanoyl-[acyl-carrier protein]; Acetoacetyl-[acp]; Butyryl-[acp]; 3-Oxohexanoyl-[acp]; (3R)-3-Hydroxyhexanoyl-[acyl-carrier protein]; trans-Hex-2-enoyl-[acp]; Hexanoyl-[acp]; 3-Oxooctanoyl-[acp]; trans-Oct-2-enoyl-[acp]; Octanoyl-[acp]; 3-Oxodecanoyl-[acp]; trans-Dec-2-enoyl-[acp]; Decanoyl-[acp]; 3-Oxododecanoyl-[acp]; (3R)-3-Hydroxydodecanoyl-[acyl-carrier protein]; trans-Dodec-2-enoyl-[acp]; 3-Oxotetradecanoyl-[acp]; trans-Tetradec-2-enoyl-[acp]; Tetradecanoyl-[acp]; 3-Oxohexadecanoyl-[acp]; trans-Hexadec-2-enoyl-[acp]; Hexadecanoyl-[acp]; Octanoic acid; Tetradecanoic acid; (9Z)-Hexadecenoic acid; 3-Oxostearoyl-[acp]; (3R)-3-Hydroxyoctadecanoyl-[acyl-carrier protein]; (2E)-Octadecenoyl-[acp]; Hexadecenoyl-[acyl-carrier protein]; Long-chain acyl-[acyl-carrier protein]; n-7 Unsaturated acyl-[acyl-carrier protein]

[Modules complete in this genome]
  beta-Oxidation, acyl-CoA synthesis (M00086)
  Fatty acid biosynthesis, initiation (M00082)
  Fatty acid biosynthesis, elongation (M00083)

[Related pathways]
  Citrate cycle (TCA cycle); Fatty acid degradation; beta-Alanine metabolism; Glycerolipid metabolism; Glycerophospholipid metabolism; Pyruvate metabolism; Lipoic acid metabolism
